Organism: Actinomadura spongiicola. Proteins placed by automatic annotation (unreviewed entries).

Sub-pathway: (S)-malate from fumarate
Step 1 of 1: fumarate hydratase (EC 4.2.1.2). Genes: fumC (D0T12_14465, A0A372GH81)
  (S)-malate = fumarate + H2O [RHEA:12460]

Sub-pathway: isocitrate from oxaloacetate
Step 1 of 2: citrate synthase (unknown stereospecificity) (EC 2.3.3.16); citrate (Si)-synthase (EC 2.3.3.1). Genes: D0T12_33020 (A0A372G769)
  oxaloacetate + acetyl-CoA + H2O = citrate + CoA + H(+) [RHEA:16845]
Step 2 of 2: aconitate hydratase (EC 4.2.1.3). Genes: acnA (D0T12_25670, A0A372GCW2)
  citrate = D-threo-isocitrate [RHEA:10336]

Sub-pathway: succinyl-CoA from 2-oxoglutarate (dehydrogenase route)
Step 1 of 1: dihydrolipoyllysine-residue succinyltransferase (EC 2.3.1.61); oxoglutarate dehydrogenase (succinyl-transferring) (EC 1.2.4.2). Genes: D0T12_16155 (A0A372GI25)
  N(6)-[(R)-dihydrolipoyl]-L-lysyl-[protein] + succinyl-CoA = N(6)-[(R)-S(8)-succinyldihydrolipoyl]-L-lysyl-[protein] + CoA [RHEA:15213]
  N(6)-[(R)-lipoyl]-L-lysyl-[protein] + 2-oxoglutarate + H(+) = N(6)-[(R)-S(8)-succinyldihydrolipoyl]-L-lysyl-[protein] + CO2 [RHEA:12188]

Sub-pathway: succinate from succinyl-CoA (ligase route)
Step 1 of 1: succinate--CoA ligase (ADP-forming) (EC 6.2.1.5); succinate--CoA ligase (GDP-forming) (EC 6.2.1.4). Genes: sucD (D0T12_06630, A0A372GLL0), sucC (D0T12_06625, A0A372GLN4)
  succinate + ATP + CoA = succinyl-CoA + ADP + phosphate [RHEA:17661]
  GTP + succinate + CoA = succinyl-CoA + GDP + phosphate [RHEA:22120]

Not placed at a step:
Other members. Genes: D0T12_12915 (A0A372GGH2)

Pathway: tricarboxylic acid cycle (carbohydrate metabolism) in Actinomadura spongiicola.
